Organism: Brassica rapa
Source: MapMan bin assignment (PLAZA 5.0)

Genes assigned to this bin (2):
- BraA09t36379Z
- BraA03t13822Z

MapMan bin: Multi-process regulation > circadian clock system > evening oscillator protein (TOC1)
Identifier: 27.1.3
Parent bin: Multi-process regulation > circadian clock system
